Glycolysis in Bifidobacterium goeldii

Class: Carbohydrate degradation. Proteins placed by automatic annotation (unreviewed entries).

Sub-pathway: D-glyceraldehyde 3-phosphate and glycerone phosphate from D-glucose
Step 2 of 4: glucose-6-phosphate isomerase (EC 5.3.1.9). Genes: pgi (D2E25_0804, A0A430FL70)
  alpha-D-glucose 6-phosphate = beta-D-fructose 6-phosphate [RHEA:11816]
Step 4 of 4: fructose-bisphosphate aldolase (EC 4.1.2.13). Genes: D2E25_1653 (A0A430FHF4)
  beta-D-fructose 1,6-bisphosphate = D-glyceraldehyde 3-phosphate + dihydroxyacetone phosphate [RHEA:14729]

Sub-pathway: D-glyceraldehyde 3-phosphate from glycerone phosphate
Step 1 of 1: triose-phosphate isomerase (EC 5.3.1.1). Genes: tpiA (D2E25_0057, A0A430FM40)
  D-glyceraldehyde 3-phosphate = dihydroxyacetone phosphate [RHEA:18585]

Sub-pathway: pyruvate from D-glyceraldehyde 3-phosphate
Step 2 of 5: phosphoglycerate kinase (EC 2.7.2.3). Genes: pgk (D2E25_0056, A0A430FLU3)
  (2R)-3-phosphoglycerate + ATP = (2R)-3-phospho-glyceroyl phosphate + ADP [RHEA:14801]
Step 3 of 5: phosphoglycerate mutase (2,3-diphosphoglycerate-dependent) (EC 5.4.2.11); phosphoglycerate mutase (2,3-diphosphoglycerate-independent) (EC 5.4.2.12). Genes: gpmA (D2E25_1364, A0A430FIT2)
  (2R)-2-phosphoglycerate = (2R)-3-phosphoglycerate [RHEA:15901]
Step 4 of 5: phosphopyruvate hydratase (EC 4.2.1.11). Genes: eno (D2E25_0322, A0A430FMC1)
  (2R)-2-phosphoglycerate = phosphoenolpyruvate + H2O [RHEA:10164]
Step 5 of 5: pyruvate kinase (EC 2.7.1.40). Genes: D2E25_0289 (A0A430FM35)
  pyruvate + ATP = phosphoenolpyruvate + ADP + H(+) [RHEA:18157]
